EMBL GEMs Psychrobacter alimentarius PAMC 27889: Vitamins and Cofactor Biosynthesis
Organism: Psychrobacter alimentarius PAMC 27889
5 reactions and 3 genes.
The model file names no subsystems; reactions are grouped by the subsystem or pathway that their identifiers have in BiGG, VMH, KEGG or MetaCyc, so a group may be only a fragment of its pathway.

1. Acyl Carrier Protein Synthase (ACPS), EC 3.6.1.-
   CoA + H2O → 2 H+ + Pantetheine 4'-phosphate + Adenosine 3',5'-bisphosphate  (cytosol)
   Genes: A3K91_RS11870 [WP_062845452_1]

2. Hydroxymethylpyrimidine kinase (CTP) (HMPK2)
   4-Amino-5-hydroxymethyl-2-methylpyrimidine + CTP → 4-Amino-2-methyl-5-phosphomethylpyrimidine + CDP + H+  (cytosol)
   Genes: A3K91_RS09590 [WP_062845052_1]

3. Hydroxymethylpyrimidine kinase (UTP) (HMPK3)
   4-Amino-5-hydroxymethyl-2-methylpyrimidine + UTP → 4-Amino-2-methyl-5-phosphomethylpyrimidine + H+ + UDP  (cytosol)
   Genes: A3K91_RS09590 [WP_062845052_1]

4. Hydroxymethylpyrimidine kinase (GTP) (HMPK4)
   4-Amino-5-hydroxymethyl-2-methylpyrimidine + GTP → 4-Amino-2-methyl-5-phosphomethylpyrimidine + GDP + H+  (cytosol)
   Genes: A3K91_RS09590 [WP_062845052_1]

5. Phosphopantothenate-cysteine ligase (PPNCL), EC 6.3.2.5
   D-4'-Phosphopantothenate + CTP + L-Cysteine → N-((R)-4-Phosphopantothenoyl)-L-cysteine + CDP + H+ + Phosphate  (cytosol)
   Genes: coaBC [WP_062845446_1]